Organism: Paraburkholderia lacunae. Proteins placed by automatic annotation (unreviewed entries).

Sub-pathway: menaquinol from 1,4-dihydroxy-2-naphthoate
Step 2 of 2: demethylmenaquinone methyltransferase (EC 2.1.1.163); 2-methoxy-6-polyprenyl-1,4-benzoquinol methylase (EC 2.1.1.201). Genes: ubiE (DLM46_21545, A0A370N4M0)
  a 2-demethylmenaquinol + S-adenosyl-L-methionine = a menaquinol + S-adenosyl-L-homocysteine + H(+) [RHEA:42640]
  a 2-methoxy-6-(all-trans-polyprenyl)benzene-1,4-diol + S-adenosyl-L-methionine = a 5-methoxy-2-methyl-3-(all-trans-polyprenyl)benzene-1,4-diol + S-adenosyl-L-homocysteine + H(+) [RHEA:28286]

Pathway: menaquinone biosynthesis (quinol/quinone metabolism) in Paraburkholderia lacunae.
